A KEGG organism pathway
Organism: Prevotella histicola (Prokaryotes > Bacteria > Bacteroidota > Prevotella)
Projected from a reference pathway through KEGG orthologs, so not all of it need apply to this organism.
Only part of this genome's gene assignments is listed here.

Reactions
  UDP-glucose <=> UDP-glucuronate. UDP-glucose + H2O + 2 NAD+ <=> UDP-glucuronate + 2 NADH + 2 H+ (R00286, EC 1.1.1.22). Catalysed by UDPglucose 6-dehydrogenase: J5A62_02830.
  Pectate => 4-(4-Deoxy-alpha-D-gluc-4-enuronosyl)-D-galacturonate. Pectate <=> 4-(4-Deoxy-alpha-D-gluc-4-enuronosyl)-D-galacturonate + Pectate (R02361, EC 4.2.2.2). Catalysed by pectate lyase: J5A62_05750.
  D-Ribulose 5-phosphate <=> D-Xylulose 5-phosphate (R01529, EC 5.1.3.1). Catalysed by ribulose-phosphate 3-epimerase: J5A62_05225.

This pathway is Pentose and glucuronate interconversions - Prevotella histicola.
KEGG pathway phis00040
Class: Metabolism > Carbohydrate metabolism
